Organism: Brassica oleracea
Source: MapMan bin assignment (PLAZA 5.0)

Genes assigned to this bin (5):
BolC9t59685H, BolC8t50933H, BolC2t06665H, BolC9t59075H, BolC2t06663H

MapMan bin: Enzyme classification > EC_1 oxidoreductases > EC_1.17 oxidoreductase acting on CH or CH2 group
Identifier: 50.1.16
Parent bin: Enzyme classification > EC_1 oxidoreductases
